Autophagy - yeast in Saccharomyces eubayanus
Subsystem of ecModel_batch_improved (Yeast-Species-GEMs, ec_Saccharomyces_eubayanus_GEM), a genome-scale metabolic model of Saccharomyces eubayanus. It holds 23 reactions and 9 genes.

- L-serine + palmitoyl-CoA → 3-ketosphinganine + CO2 + CoA in the endoplasmic reticulum. serine palmitotransferase (EC 2.3.1.50), encoded by A0A0L8RN78_SACEU and A0A0L8RDV6_SACEU.
- H2O + 1-phosphatidyl-1D-myo-inositol 3-phosphate (1-16:0, 2-16:1) → phosphate + 1-phosphatidyl-1D-myo-inositol (1-16:0, 2-16:1) in the cytoplasm. PI 3-P phosphatase (1-16:0, 2-16:1), cytoplasm (EC 3.1.3.-, 3.1.3.36, 3.1.3.64), encoded by A0A0L8RC91_SACEU or A0A0L8RHP9_SACEU or A0A0L8RB12_SACEU or A0A0L8RHQ8_SACEU.
- H2O + 1-phosphatidyl-1D-myo-inositol 3-phosphate (1-16:1, 2-16:1) → phosphate + 1-phosphatidyl-1D-myo-inositol (1-16:1, 2-16:1) in the cytoplasm. PI 3-P phosphatase (1-16:1, 2-16:1), cytoplasm (EC 3.1.3.-, 3.1.3.36, 3.1.3.64), encoded by A0A0L8RC91_SACEU or A0A0L8RHP9_SACEU or A0A0L8RB12_SACEU or A0A0L8RHQ8_SACEU.
- H2O + 1-phosphatidyl-1D-myo-inositol 3-phosphate (1-18:0, 2-16:1) → phosphate + 1-phosphatidyl-1D-myo-inositol (1-18:0, 2-16:1) in the cytoplasm. PI 3-P phosphatase (1-18:0, 2-16:1), cytoplasm (EC 3.1.3.-, 3.1.3.36, 3.1.3.64), encoded by A0A0L8RC91_SACEU or A0A0L8RHP9_SACEU or A0A0L8RB12_SACEU or A0A0L8RHQ8_SACEU.
- H2O + 1-phosphatidyl-1D-myo-inositol 3-phosphate (1-18:1, 2-16:1) → phosphate + 1-phosphatidyl-1D-myo-inositol (1-18:1, 2-16:1) in the cytoplasm. PI 3-P phosphatase (1-18:1, 2-16:1), cytoplasm (EC 3.1.3.-, 3.1.3.36, 3.1.3.64), encoded by A0A0L8RC91_SACEU or A0A0L8RHP9_SACEU or A0A0L8RB12_SACEU or A0A0L8RHQ8_SACEU.
- H2O + 1-phosphatidyl-1D-myo-inositol 3-phosphate (1-16:0, 2-18:1) → phosphate + 1-phosphatidyl-1D-myo-inositol (1-16:0, 2-18:1) in the cytoplasm. PI 3-P phosphatase (1-16:0, 2-18:1), cytoplasm (EC 3.1.3.-, 3.1.3.36, 3.1.3.64), encoded by A0A0L8RC91_SACEU or A0A0L8RHP9_SACEU or A0A0L8RB12_SACEU or A0A0L8RHQ8_SACEU.
- H2O + 1-phosphatidyl-1D-myo-inositol 3-phosphate (1-16:1, 2-18:1) → phosphate + 1-phosphatidyl-1D-myo-inositol (1-16:1, 2-18:1) in the cytoplasm. PI 3-P phosphatase (1-16:1, 2-18:1), cytoplasm (EC 3.1.3.-, 3.1.3.36, 3.1.3.64), encoded by A0A0L8RC91_SACEU or A0A0L8RHP9_SACEU or A0A0L8RB12_SACEU or A0A0L8RHQ8_SACEU.
- H2O + 1-phosphatidyl-1D-myo-inositol 3-phosphate (1-18:0, 2-18:1) → phosphate + 1-phosphatidyl-1D-myo-inositol (1-18:0, 2-18:1) in the cytoplasm. PI 3-P phosphatase (1-18:0, 2-18:1), cytoplasm (EC 3.1.3.-, 3.1.3.36, 3.1.3.64), encoded by A0A0L8RC91_SACEU or A0A0L8RHP9_SACEU or A0A0L8RB12_SACEU or A0A0L8RHQ8_SACEU.
- H2O + 1-phosphatidyl-1D-myo-inositol 3-phosphate (1-18:1, 2-18:1) → phosphate + 1-phosphatidyl-1D-myo-inositol (1-18:1, 2-18:1) in the cytoplasm. PI 3-P phosphatase (1-18:1, 2-18:1), cytoplasm (EC 3.1.3.-, 3.1.3.36, 3.1.3.64), encoded by A0A0L8RC91_SACEU or A0A0L8RHP9_SACEU or A0A0L8RB12_SACEU or A0A0L8RHQ8_SACEU.
- 4-diphospho-1D-myo-inositol pentakisphosphate + ATP + 2 H+ + 7.8468e-07 prot_A0A0L8RN56 → 4,5-bis(diphospho)-1D-myo-inositol tetrakisphosphate + ADP + H2O in the cytoplasm. 4PP-IP5 pyrophosphorylation to 4,5-PP2-IP4 (No1), encoded by A0A0L8RN56_SACEU.
- ATP + H+ + myo-inositol hexakisphosphate + 7.8468e-07 prot_A0A0L8RN56 → 5-diphospho-1D-myo-inositol pentakisphosphate + ADP in the cytoplasm. 5-diphosphoinositol-1,2,3,4,6-pentakisphosphate synthase (No1), encoded by A0A0L8RN56_SACEU.
- 6-diphospho-1D-myo-inositol pentakisphosphate + ATP + 2 H+ + 7.8468e-07 prot_A0A0L8RN56 → 5,6-bis(diphospho)-1D-myo-inositol tetrakisphosphate + ADP + H2O in the cytoplasm. 6PP-IP5 pyrophosphorylation to 5,6-PP2-IP4 (No1), encoded by A0A0L8RN56_SACEU.
- ATP + 5 H+ + myo-inositol 1,3,4,5,6-pentakisphosphate + 2 phosphate + 7.8468e-07 prot_A0A0L8RN56 → 5,6-bis(diphospho)-1D-myo-inositol tetrakisphosphate + ADP + 2 H2O in the cytoplasm. diphosphoinositol-1,3,4,6-tetrakisphosphate synthase (No1), encoded by A0A0L8RN56_SACEU.
- 1D-myo-inositol 1,4,5-trisphosphate [nucleus] + ATP [nucleus] + H+ [nucleus] + 7.8468e-07 prot_A0A0L8RNK1 [cytoplasm] → 1D-myo-inositol 1,4,5,6-tetrakisphosphate [nucleus] + ADP [nucleus]. inositol-1,4,5-triphosphate 6-kinase, nucleus (No1), encoded by A0A0L8RNK1_SACEU.
- 1D-myo-inositol 1,4,5,6-tetrakisphosphate [nucleus] + ATP [nucleus] + H+ [nucleus] + 7.8468e-07 prot_A0A0L8RNK1 [cytoplasm] → ADP [nucleus] + myo-inositol 1,3,4,5,6-pentakisphosphate [nucleus]. inositol-1,4,5,6- tetrakisphosphate 3-kinase, nucleus (No1), encoded by A0A0L8RNK1_SACEU.
- 1D-myo-inositol 1,4,5-trisphosphate [nucleus] + ATP [nucleus] + H+ [nucleus] + 7.8468e-07 prot_A0A0L8RNK1 [cytoplasm] → 1D-myo-inositol 1,3,4,5-tetrakisphosphate [nucleus] + ADP [nucleus]. inositol-1,4,5-trisphosphate 3-kinase, nucleus (No1), encoded by A0A0L8RNK1_SACEU.
- 1D-myo-inositol 1,3,4,5-tetrakisphosphate [nucleus] + ATP [nucleus] + H+ [nucleus] + 7.8468e-07 prot_A0A0L8RNK1 [cytoplasm] → ADP [nucleus] + myo-inositol 1,3,4,5,6-pentakisphosphate [nucleus]. inositol-1,3,4,5-triphosphate 6-kinase, nucleus (No1), encoded by A0A0L8RNK1_SACEU.
- L-isoleucine [vacuole] → L-isoleucine [cytoplasm]. L-isoleucine transport, encoded by A0A0L8RNC3_SACEU.
- L-isoleucine [cytoplasm] → L-isoleucine [vacuole]. L-isoleucine transport (reversible), encoded by A0A0L8RNC3_SACEU.
- L-leucine [vacuole] → L-leucine [cytoplasm]. L-leucine transport, vacuoluar, encoded by A0A0L8RNC3_SACEU.
- L-leucine [cytoplasm] → L-leucine [vacuole]. L-leucine transport, vacuoluar (reversible), encoded by A0A0L8RNC3_SACEU.
- L-tyrosine [vacuole] → L-tyrosine [cytoplasm]. L-tyrosine transport, encoded by A0A0L8RNC3_SACEU.
- L-tyrosine [cytoplasm] → L-tyrosine [vacuole]. L-tyrosine transport (reversible), encoded by A0A0L8RNC3_SACEU.